# Vesicle trafficking > exocytic trafficking > exocytosis regulation

Organism: Utricularia gibba
Source: MapMan bin assignment (PLAZA 5.0)

Vesicle trafficking > exocytic trafficking > exocytosis regulation > Exocyst-associated SCD complex (5):
unitig_22.g6270, unitig_62.g23085, unitig_8.g3057, unitig_8.g3058, unitig_8.g3120

Vesicle trafficking > exocytic trafficking > exocytosis regulation > regulatory protein (SCAMP) (4):
- unitig_26.g9941
- unitig_22.g6745
- unitig_0.g2837
- unitig_747.g21936

Vesicle trafficking > exocytic trafficking > exocytosis regulation > regulatory protein (NERD1) (2):
- unitig_699.g19557
- unitig_699.g19558

Identifier: 22.5.2
Parent bin: Vesicle trafficking > exocytic trafficking
Child terms with annotated genes: Vesicle trafficking > exocytic trafficking > exocytosis regulation > Exocyst-associated SCD complex (5); Vesicle trafficking > exocytic trafficking > exocytosis regulation > regulatory protein (SCAMP) (4); Vesicle trafficking > exocytic trafficking > exocytosis regulation > regulatory protein (NERD1) (2)
